Phosphate and sulfur in Yuhushiella deserti CGMCC 4 5579
Subsystem of EMBL GEMs Yuhushiella deserti CGMCC 4 5579, a genome-scale metabolic model of Yuhushiella deserti CGMCC 4 5579. It holds 4 reactions and 1 gene.
The model file names no subsystems; reactions are grouped by the subsystem or pathway that their identifiers have in BiGG, VMH, KEGG or MetaCyc, so a group may be only a fragment of its pathway.

1. FmnRD dependent monooxygenase  methanesulfonate
   Methanesulfonate + O2 + Flavin mononucleotide reduced → Formaldehyde + FMN + H+ + H2O + Sulfite  (cytosol)
   Genes: WP_092530779.1

2. Sulfite reductase  NADPH2, EC 1.8.1.2
   4 H+ + 3 Nicotinamide adenine dinucleotide phosphate - reduced + Sulfite → 3 H2O + Hydrogen sulfide + 3 Nicotinamide adenine dinucleotide phosphate  (cytosol)

3. FMN dependent monooxygenase  hexanesulfonate
   O2 + Flavin mononucleotide reduced + Hexanesulfonate → FMN + H+ + H2O + Sulfite + Hexanal  (cytosol)
   Genes: WP_092530779.1

4. FMN dependent monooxygenase  taurine
   O2 + Taurine + Flavin mononucleotide reduced → FMN + H+ + H2O + Sulfite + Aminoacetaldehyde  (cytosol)
   Genes: WP_092530779.1